Cofactor and Prosthetic Group Biosynthesis in Atopobacter phocae ATCC BAA 285
Subsystem of EMBL GEMs Atopobacter phocae ATCC BAA 285, a genome-scale metabolic model of Atopobacter phocae ATCC BAA 285. It holds 49 reactions and 33 genes.
The model file names no subsystems; reactions are grouped by the subsystem or pathway that their identifiers have in BiGG, VMH, KEGG or MetaCyc, so a group may be only a fragment of its pathway.

1. S-adenosylmethione:2-demthylmenaquinole methyltransferase (menaquinone 8), EC 2.1.1.163
   2-Demethylmenaquinol 8 + S-Adenosyl-L-methionine → S-Adenosyl-L-homocysteine + H+ + Menaquinol 8  (cytosol)

2. Biotin synthase, EC 2.8.1.6
   Dethiobiotin + 2 Sulfur ⇌ Biotin + Hydrogen sulfide  (cytosol)

3. Dihydrofolate reductase, EC 1.5.1.3
   7,8-Dihydrofolate + H+ + NADPH ⇌ NADP+ + 5,6,7,8-Tetrahydrofolate  (cytosol)
   Genes: WP_084030280.1

4. Gamma-glutamylcysteine synthetase, EC 6.3.2.2
   ATP + L-Cysteine + L-Glutamate → ADP + Gamma-L-Glutamyl-L-cysteine + H+ + Phosphate  (cytosol)
   Genes: WP_025729463.1

5. Glutathione synthetase, EC 6.3.2.3
   ATP + Gamma-L-Glutamyl-L-cysteine + Glycine → ADP + Reduced glutathione + H+ + Phosphate  (cytosol)

6. Glutathione oxidoreductase, EC 1.8.1.7
   Oxidized glutathione + H+ + NADPH ⇌ 2 Reduced glutathione + NADP+  (cytosol)
   Genes: WP_025728981.1

7. GTP diphosphokinase, EC 2.7.6.5
   ATP + GTP → AMP + Guanosine 3'-diphosphate 5'-triphosphate + H+  (cytosol)
   Genes: WP_025728319.1 or WP_035445971.1

8. Guanosine 3'-diphosphate 5'-triphosphate 3'-diphosphatase, EC 3.1.7.2
   Guanosine 3'-diphosphate 5'-triphosphate + H2O → GTP + Diphosphate  (cytosol)

9. Hydroxyethylthiazole kinase, EC 2.7.1.50
   4-Methyl-5-(2-hydroxyethyl)-thiazole + ATP → 4-Methyl-5-(2-phosphoethyl)-thiazole + ADP + H+  (cytosol)
   Genes: WP_025728146.1

10. Thiamine-phosphate diphosphorylase, EC 2.5.1.3
   2-Methyl-4-amino-5-hydroxymethylpyrimidine diphosphate + 4-Methyl-5-(2-phosphoethyl)-thiazole + H+ → Diphosphate + Thiamin monophosphate  (cytosol)
   Genes: WP_025728140.1 or WP_025728144.1

11. Thiamine-phosphate kinase, EC 2.7.4.16
   ATP + Thiamin monophosphate → ADP + Thiamine diphosphate  (cytosol)
   Genes: WP_025729994.1

12. Acidphosphatase, EC 3.1.3.2
   2 H2O + Thiamine diphosphate → H+ + 2 Phosphate + Thiamin  (cytosol)

13. Hydroxymethylpyrimidine kinase (ATP), EC 2.7.1.49
   4-Amino-5-hydroxymethyl-2-methylpyrimidine + ATP → 4-Amino-2-methyl-5-phosphomethylpyrimidine + ADP + H+  (cytosol)
   Genes: WP_025728140.1

14. Phosphomethylpyrimidine kinase, EC 2.7.4.7
   4-Amino-2-methyl-5-phosphomethylpyrimidine + ATP → 2-Methyl-4-amino-5-hydroxymethylpyrimidine diphosphate + ADP  (cytosol)
   Genes: WP_025728140.1

15. 2-Methyl-4-amino-5-hydroxymethylpyrimidine diphosphatase
   2-Methyl-4-amino-5-hydroxymethylpyrimidine diphosphate + H2O → 4-Amino-2-methyl-5-phosphomethylpyrimidine + H+ + Phosphate  (cytosol)
   Genes: WP_025729333.1 or WP_084030311.1

16. Isopentenyl-diphosphate D-isomerase, EC 5.3.3.2
   Isopentenyl diphosphate ⇌ Dimethylallyl diphosphate  (cytosol)
   Genes: WP_025729080.1

17. Dimethylallyltranstransferase, EC 2.5.1.1
   Dimethylallyl diphosphate + Isopentenyl diphosphate → Geranyl diphosphate + Diphosphate  (cytosol)
   Genes: WP_084030287.1

18. Geranyltranstransferase, EC 2.5.1.10
   Geranyl diphosphate + Isopentenyl diphosphate → Farnesyl diphosphate + Diphosphate  (cytosol)

19. Octaprenyl pyrophosphate synthase, EC 2.5.1.90
   Farnesyl diphosphate + 5 Isopentenyl diphosphate → All-trans-Octaprenyl diphosphate + 5 Diphosphate  (cytosol)

20. 1,4-dihydroxy-2-naphthoate octaprenyltransferase
   1,4-Dihydroxy-2-naphthoate + All-trans-Octaprenyl diphosphate → 2-Demethylmenaquinone 8 + CO2 + H+ + Diphosphate  (cytosol)
   Genes: WP_025730487.1

21. Undecaprenyl diphosphate synthase, EC 2.5.1, 2.5.1.31, 2.5.1.
   Farnesyl diphosphate + 8 Isopentenyl diphosphate → 8 Diphosphate + Undecaprenyl diphosphate  (cytosol)
   Genes: WP_084030294.1

22. Lipoyl(octanoyl) transferase
   H+ + Octanoyl-ACP (n-C8:0ACP) → Acyl carrier protein + Octanoate (protein bound)  (cytosol)

23. Lipoate synthase
   [4Fe-4S] iron-sulfur cluster + 2 S-Adenosyl-L-methionine + H+ + NAD+ + Octanoate (protein bound) → [2Fe-2S] iron-sulfur cluster + 2 5'-Deoxyadenosine + 2 Fe2+ + Lipoate (protein bound) + 2 L-Methionine + NADH  (cytosol)

24. Biotin synthase
   [2Fe-2S] iron-sulfur cluster + S-Adenosyl-L-methionine + Dethiobiotin → [2Fe-1S] desulfurated iron-sulfur cluster + Biotin + 5'-Deoxyadenosine + H+ + L-Methionine  (cytosol)

25. ISC [2Fe-2S] regeneration
   [2Fe-1S] desulfurated iron-sulfur cluster + IscS with bound sulfur + IscU scaffold protein → 4 H+ + IscS sulfur acceptor protein + IscU with bound [2Fe-2S] cluster  (cytosol)
   Genes: WP_025728724.1 and WP_025729992.1

26. ISC Cysteine desulfuration
   L-Cysteine + IscS sulfur acceptor protein → L-Alanine + IscS with bound sulfur  (cytosol)
   Genes: WP_025727913.1 or WP_025729992.1

27. ISC [2Fe-2S] Synthesis II
   FADH2 + 2 Fe2+ + 2 IscS with bound sulfur + IscU with bound [2Fe-2S] cluster → FAD + 6 H+ + 2 IscS sulfur acceptor protein + IscU with two bound [2Fe-2S] clusters  (cytosol)

28. ISC [4Fe-4S] Reduction
   FADH2 + 2 H+ + IscU with two bound [2Fe-2S] clusters → FAD + IscU with bound [4Fe-4S] cluster  (cytosol)
   Genes: WP_025728724.1

29. ISC [4Fe-4S] Transfer
   4 H+ + IscU with bound [4Fe-4S] cluster → [4Fe-4S] iron-sulfur cluster + IscU scaffold protein  (cytosol)

30. 5'-deoxyadenosine nuclosidase
   5'-Deoxyadenosine + H2O → 5'-deoxyribose + Adenine  (cytosol)
   Genes: WP_025729346.1

31. NAD diphosphatase, EC 3.6.1.9
   H2O + NAD+ → AMP + 2 H+ + NMN  (cytosol)
   Genes: WP_025729964.1

32. Nicotinamide-nucleotide adenylyltransferase, EC 2.7.7.18
   ATP + H+ + NMN → NAD+ + Diphosphate  (cytosol)
   Genes: WP_025729834.1

33. NAD kinase, EC 2.7.1.23
   ATP + NAD+ → ADP + H+ + NADP+  (cytosol)
   Genes: WP_025728757.1

34. NADP phosphatase, EC 3.1.3.-
   H2O + NADP+ → NAD+ + Phosphate  (cytosol)

35. NAD synthase (nh3), EC 6.3.1.5
   ATP + Deamino-NAD+ + Ammonium → AMP + H+ + NAD+ + Diphosphate  (cytosol)
   Genes: WP_025727925.1 or WP_025729014.1

36. Nicotinamidase, EC 3.5.1.19
   H2O + Nicotinamide → Nicotinate + Ammonium  (cytosol)
   Genes: WP_025728800.1

37. Naphthoate synthase, EC 4.1.3.36
   O-Succinylbenzoyl-CoA → CoA + 1,4-Dihydroxy-2-naphthoate  (cytosol)

38. Octanoate non-lipoylated apo domain ligase
   ATP + H+ + Octanoate (n-C8:0) → AMP + Octanoate (protein bound) + Diphosphate  (cytosol)
   Genes: WP_025729169.1

39. Pantothenate kinase, EC 2.7.1.33
   ATP + (R)-Pantothenate → D-4'-Phosphopantothenate + ADP + H+  (cytosol)
   Genes: WP_025727936.1 or WP_025729089.1

40. Phosphopantothenate-cysteine ligase, EC 6.3.2.5
   D-4'-Phosphopantothenate + CTP + L-Cysteine → N-((R)-4-Phosphopantothenoyl)-L-cysteine + CMP + H+ + Diphosphate  (cytosol)
   Genes: WP_025728648.1

41. Phosphopantothenoylcysteine decarboxylase, EC 4.1.1.36
   N-((R)-4-Phosphopantothenoyl)-L-cysteine + H+ → CO2 + Pantetheine 4'-phosphate  (cytosol)
   Genes: WP_025728648.1

42. Pantetheine-phosphate adenylyltransferase, EC 2.7.7.3
   ATP + H+ + Pantetheine 4'-phosphate → Dephospho-CoA + Diphosphate  (cytosol)
   Genes: WP_025727993.1

43. Dephospho-CoA kinase, EC 2.7.1.24
   ATP + Dephospho-CoA → ADP + CoA + H+  (cytosol)
   Genes: WP_025728885.1

44. Riboflavin kinase, EC 2.7.1.26
   ATP + Riboflavin → ADP + FMN + H+  (cytosol)
   Genes: WP_025729474.1

45. FMN adenylyltransferase, EC 2.7.7.2
   ATP + FMN + H+ → FAD + Diphosphate  (cytosol)
   Genes: WP_025729474.1

46. Pyridoxine 5-phosphate phosphatase, EC 3.1.3.74
   H2O + Pyridoxine 5'-phosphate → Phosphate + Pyridoxine  (cytosol)
   Genes: WP_025729333.1

47. Pyridoxine kinase, EC 2.7.1.35
   ATP + Pyridoxine → ADP + H+ + Pyridoxine 5'-phosphate  (cytosol)

48. Pyridoxal kinase, EC 2.7.1.35
   ATP + Pyridoxal → ADP + H+ + Pyridoxal 5'-phosphate  (cytosol)

49. Pyridoxal 5-phosphate phosphatase, EC 3.1.3.74
   H2O + Pyridoxal 5'-phosphate → Phosphate + Pyridoxal  (cytosol)
   Genes: WP_025729333.1 or WP_025730633.1 or WP_084030311.1

Genes: WP_025729333.1, WP_084030311.1, WP_025729346.1, WP_084030280.1, WP_025730487.1, WP_084030287.1, WP_025728885.1, WP_025729474.1, WP_025729463.1, WP_025728981.1, WP_025728319.1, WP_035445971.1, WP_025728146.1, WP_025728140.1, WP_025728724.1, WP_025729992.1, WP_025727913.1, WP_025729080.1, WP_025729964.1, WP_025728757.1, WP_025727925.1, WP_025729014.1, WP_025729834.1, WP_025728800.1, WP_025729169.1, WP_025727936.1, WP_025729089.1, WP_025728648.1, WP_025727993.1, WP_025730633.1, WP_025729994.1, WP_025728144.1, WP_084030294.1